Murein Recycling in Crocosphaera watsonii WH 8501
Subsystem of EMBL GEMs Crocosphaera watsonii WH 8501, a genome-scale metabolic model of Crocosphaera watsonii WH 8501. It holds 21 reactions and 14 genes.
The model file names no subsystems; reactions are grouped by the subsystem or pathway that their identifiers have in BiGG, VMH, KEGG or MetaCyc, so a group may be only a fragment of its pathway.

- D-Alanyl-D-alanine + H2O -> 2 D-Alanine in the cytosol. D-alanine-D-alanine dipeptidase (EC 3.4.13.22), encoded by WH8501_RS07240.
- H2O + Two disacharide linked murein units, tetrapeptide corsslinked tetrapeptide (A2pm->D-ala) (middle of chain) -> Two linked disacharide tetrapeptide murein units (uncrosslinked, middle of chain) in the periplasm. Murein D,D-endopeptidase (murein4px4p) (periplasm), encoded by dacB.
- Two linked disacharide tetrapeptide murein units (uncrosslinked, middle of chain) -> 2 N-Acetyl-D-glucosamine(anhydrous)N-Acetylmuramyl-tetrapeptide in the periplasm. Murein lytic transglycosylase (murein4p4p) (periplasm), encoded by mltA or WH8501_RS07945.
- N-Acetyl-D-glucosamine(anhydrous)N-Acetylmuramyl-tetrapeptide [periplasm] + H+ [periplasm] -> N-Acetyl-D-glucosamine(anhydrous)N-Acetylmuramyl-tetrapeptide [cytosol] + H+ [cytosol]. GlcNAc-anhMurNAc tetrapeptide transport in via proton symport (periplasm), no gene assigned.
- N-Acetyl-D-glucosamine(anhydrous)N-Acetylmuramyl-tetrapeptide + H2O -> L-alanine-D-glutamate-meso-2,6-diaminoheptanedioate-D-alanine + N-Acetyl-D-glucosamine(anhydrous)N-Acetylmuramic acid in the cytosol. N-Acetyl-D-glucosamine(anhydrous)N-Acetylmuramyl-tetrapeptide amidase, no gene assigned.
- L-alanine-D-glutamate-meso-2,6-diaminoheptanedioate-D-alanine + H2O -> L-alanine-D-glutamate-meso-2,6-diaminoheptanedioate + D-Alanine in the cytosol. Tetrapeptide L,D-carboxypeptidase, encoded by WH8501_RS13915.
- L-alanine-D-glutamate-meso-2,6-diaminoheptanedioate + ATP + UDP-N-acetylmuramate -> ADP + H+ + Phosphate + UDP-N-acetylmuramoyl-L-alanyl-D-gamma-glutamyl-meso-2,6-diaminopimelate in the cytosol. UDP-N-acetylmuramate:L-alanyl-gamma-D-glutamyl-meso-diaminopimelate ligase, no gene assigned.
- N-Acetyl-D-glucosamine(anhydrous)N-Acetylmuramic acid + H2O -> N-Acetyl-D-glucosamine + 1,6-anhydrous-N-Acetylmuramate in the cytosol. N-Acetyl-D-glucosamine(anhydrous)N-Acetylmuramyl beta -1,4-N-acetylglucosaminidase, encoded by WH8501_RS08255.
- N-Acetyl-D-glucosamine + ATP -> N-Acetyl-D-glucosamine 6-phosphate + ADP + H+ in the cytosol. N-acetylglucosamine kinase (EC 2.7.1.59), no gene assigned.
- 1,6-anhydrous-N-Acetylmuramate + ATP + H2O -> N-acetylmuramate 6-phosphate + ADP + H+ in the cytosol. 1,6-anhydrous-N-Acetylmuramate kinase, encoded by WH8501_RS03560.
- N-Acetyl-D-glucosamine(anhydrous)N-Acetylmuramyl-tetrapeptide + H2O -> D-Alanine + N-Acetyl-D-glucosamine(anhydrous)N-Acetylmuramyl-tripeptide in the cytosol. N-Acetyl-D-glucosamine(anhydrous)N-Acetylmuramyl-tetrapeptide L,D-carboxypeptidase, encoded by WH8501_RS13915.
- N-Acetyl-D-glucosamine(anhydrous)N-Acetylmuramyl-tripeptide + H2O -> N-Acetyl-D-glucosamine + 1,6-anhydrous-N-Acetylmuramyl-tripeptide in the cytosol. N-Acetyl-D-glucosamine(anhydrous)N-Acetylmuramyl-tripeptide beta -1,4-N-acetylglucosaminidase, encoded by WH8501_RS08255.
- 1,6-anhydrous-N-Acetylmuramyl-tripeptide + H2O -> L-alanine-D-glutamate-meso-2,6-diaminoheptanedioate + 1,6-anhydrous-N-Acetylmuramate in the cytosol. Anhydrous-N-Acetylmuramyl-tripeptide amidase, no gene assigned.
- N-Acetyl-D-glucosamine(anhydrous)N-Acetylmuramyl-tetrapeptide + H2O -> N-Acetyl-D-glucosamine + 1,6-anhydrous-N-Acetylmuramyl-tetrapeptide in the cytosol. N-Acetyl-D-glucosamine(anhydrous)N-Acetylmuramyl-tetrapeptide beta -1,4-N-acetylglucosaminidase, encoded by WH8501_RS08255.
- 1,6-anhydrous-N-Acetylmuramyl-tetrapeptide + H2O -> D-Alanine + 1,6-anhydrous-N-Acetylmuramyl-tripeptide in the cytosol. Anhydrous-N-Acetylmuramyl-tetrapeptide L,D-carboxypeptidase, encoded by WH8501_RS13915.
- H2O + Two disacharide linked murein units, pentapeptide crosslinked tetrapeptide (A2pm->D-ala) (middle of chain) -> Two linked disacharide pentapeptide and tetrapeptide murein units (uncrosslinked, middle of chain) in the periplasm. Murein D,D-endopeptidase (murein5px4p) (periplasm), encoded by dacB.
- H2O + Two disacharide linked murein units, tripeptide crosslinked tripeptide (A2pm->A2pm) (middle of chain) -> Two linked disacharide tripeptide murein units (uncrosslinked, middle of chain) in the periplasm. Murein L,D-endopeptidase (murein3px3p) (periplasm), encoded by WH8501_RS18435 or WH8501_RS25125 or WH8501_RS27770 or sppA or WP_007307916.1 or WH8501_RS06550 or WH8501_RS15905.
- Two linked disacharide tripeptide murein units (uncrosslinked, middle of chain) -> 2 N-Acetyl-D-glucosamine(anhydrous)N-Acetylmuramyl-tripeptide in the periplasm. Murein lytic transglycosylase (murein3p3p) (periplasm), encoded by mltA or WH8501_RS07945.
- N-Acetyl-D-glucosamine(anhydrous)N-Acetylmuramyl-tripeptide [periplasm] + H+ [periplasm] -> N-Acetyl-D-glucosamine(anhydrous)N-Acetylmuramyl-tripeptide [cytosol] + H+ [cytosol]. GlcNAc-anhMurNAc tripeptide transport in via proton symport (periplasm), no gene assigned.
- H2O + Two disacharide linked murein units, pentapeptide corsslinked tripeptide (A2pm->A2pm) (middle of chain) -> Two linked disacharide pentapeptide and tripeptide murein units (uncrosslinked, middle of chain) in the periplasm. Murein L,D-endopeptidase (murein5px3p) (periplasm), encoded by WH8501_RS18435 or WH8501_RS25125 or WH8501_RS27770 or sppA or WP_007307916.1 or WH8501_RS06550 or WH8501_RS15905.
- Two linked disacharide tetrapeptide and tripeptide murein units (uncrosslinked, middle of chain) -> N-Acetyl-D-glucosamine(anhydrous)N-Acetylmuramyl-tripeptide + N-Acetyl-D-glucosamine(anhydrous)N-Acetylmuramyl-tetrapeptide in the periplasm. Murein lytic transglycosylase (murein4p3p) (periplasm), encoded by mltA or WH8501_RS07945.